Pathway: Starch and sucrose metabolism - Mesorhizobium erdmanii
KEGG pathway merd00500
Organism: Mesorhizobium erdmanii (Prokaryotes > Bacteria > Alphaproteobacteria > Mesorhizobium)
The steps and any description are KEGG's general ones. This genome's genes are matched to them by orthology.
Class: Metabolism > Carbohydrate metabolism

[Glycogen biosynthesis, glucose-1P => glycogen/starch (module M00854, complete in this genome)]
1. D-Glucose 1-phosphate => UDP-glucose. UTP + D-Glucose 1-phosphate <=> Diphosphate + UDP-glucose (R00289, EC 2.7.7.9). Catalysed by UTP--glucose-1-phosphate uridylyltransferase: EB233_01270, galU (EB233_10180).
2. UDP-glucose => Amylose. UDP-glucose + Amylose <=> UDP + Amylose (R00292, EC 2.4.1.11). Catalysed by glycogen synthase: EB233_24810.
3. From the substrate of step 1: D-Glucose 1-phosphate => ADP-glucose. ATP + D-Glucose 1-phosphate <=> Diphosphate + ADP-glucose (R00948, EC 2.7.7.27). Catalysed by glucose-1-phosphate adenylyltransferase: glgC (EB233_24685).
4. ADP-glucose => Amylose. ADP-glucose + Amylose <=> ADP + Amylose (R02421, EC 2.4.1.21). Catalysed by starch synthase: glgA (EB233_24680).
5. Amylose <=> Starch (R02110, EC 2.4.1.18). Catalysed by 1,4-alpha-glucan branching enzyme: glgB (EB233_24690).

[Glycogen degradation, glycogen => glucose-6P (module M00855, partly present)]
1. Starch => D-Glucose 1-phosphate. Starch + Orthophosphate <=> Amylose + D-Glucose 1-phosphate (R02111, EC 2.4.1.1). Catalysed by glycogen phosphorylase: EB233_24695; glycogen debranching enzyme: glgX (EB233_24670).
2. D-Glucose 1-phosphate <=> D-Glucose 6-phosphate (R08639, EC 5.4.2.2). Catalysed by phosphoglucomutase: EB233_24675; phosphomannomutase / phosphoglucomutase: EB233_27620.

[Further reactions]
D-Glucose 1-phosphate => CDP-glucose. CTP + D-Glucose 1-phosphate <=> Diphosphate + CDP-glucose (R00956, EC 2.7.7.33). Catalysed by glucose-1-phosphate cytidylyltransferase: EB233_27655.
D-Glucose => D-Glucose 6-phosphate. ATP + D-Glucose <=> ADP + D-Glucose 6-phosphate (R00299, EC 2.7.1.2). Catalysed by glucokinase: EB233_03850; glucokinase: EB233_26040.
D-Glucose 6-phosphate <=> D-Fructose 6-phosphate (R00771, EC 5.3.1.9). Catalysed by glucose-6-phosphate isomerase: EB233_00725.
UDP-glucose + D-Glucose 6-phosphate => alpha,alpha'-Trehalose 6-phosphate. UDP-glucose + alpha-D-Glucose 6-phosphate <=> UDP + alpha,alpha'-Trehalose 6-phosphate (R02737, EC 2.4.1.15). Catalysed by trehalose 6-phosphate synthase/phosphatase: EB233_19150.
alpha,alpha'-Trehalose 6-phosphate => alpha,alpha-Trehalose. alpha,alpha'-Trehalose 6-phosphate + H2O <=> alpha,alpha-Trehalose + Orthophosphate (R02778, EC 3.1.3.12). Catalysed by trehalose 6-phosphate phosphatase: otsB (EB233_19155); trehalose 6-phosphate synthase/phosphatase: EB233_19150.
Cellulose => Cellodextrin. Cellulose + H2O <=> Cellulose + Cellodextrin (R11307, EC 3.2.1.4). Catalysed by endoglucanase: EB233_06540.
Cellodextrin <=> Cellobiose (R11308, EC 3.2.1.4). Catalysed by endoglucanase: EB233_06540.
Starch => D-Glucose. Starch + H2O <=> D-Glucose + Starch (R01790, EC 3.2.1.3). Catalysed by glucoamylase: EB233_05525.
Maltose => D-Glucose. Maltose + H2O <=> 2 D-Glucose (R00028, EC 3.2.1.20). Catalysed by alpha-glucosidase: EB233_24665, EB233_01975.
Dextrin => D-Glucose. Dextrin + H2O <=> D-Glucose + Dextrin (R01791, EC 3.2.1.3). Catalysed by glucoamylase: EB233_05525.
Sucrose => D-Glucose + D-Fructose. Sucrose + H2O <=> D-Fructose + D-Glucose (R00801, EC 3.2.1.20). Catalysed by alpha-glucosidase: EB233_24665, EB233_01975.
D-Fructose => D-Fructose 6-phosphate. ATP + D-Fructose <=> ADP + D-Fructose 6-phosphate (R00760, EC 2.7.1.4). Catalysed by fructokinase: EB233_24725.
UDP-glucose => Cellulose. UDP-glucose + Cellulose <=> UDP + Cellulose (R02889, EC 2.4.1.12). Catalysed by cellulose synthase (UDP-forming): EB233_11665.

[Modules complete in this genome]
Glycogen biosynthesis, glucose-1P => glycogen/starch (M00854)
